Redox homeostasis > thiol-based redox regulation > thioredoxin activities > Z-type thioredoxin
Anthoceros agrestis, MapMan bin assignment (PLAZA 5.0)

Identifier: 10.4.3.7
Parent bin: Redox homeostasis > thiol-based redox regulation > thioredoxin activities

Genes assigned to this bin (1):
- AagrBONN_evm.TU.Sc2ySwM_117.3107
